Sphingolipid metabolism in Sphenodon punctatus

Class: Lipid metabolism. Proteins placed by automatic annotation (unreviewed entries).

Member: sphingomyelin phosphodiesterase (EC 3.1.4.12). Genes: ENSSPUG00000006855.1 (A0A8D0GLZ1)
  a sphingomyelin + H2O = phosphocholine + an N-acylsphing-4-enine + H(+) [RHEA:19253]
  an N-(acyl)-sphingosylphosphocholine + H2O = an N-acyl-sphingoid base + phosphocholine + H(+) [RHEA:45300]
  1-O-octadecyl-sn-glycero-3-phosphocholine + H2O = 1-O-octadecyl-sn-glycerol + phosphocholine + H(+) [RHEA:39923]
  a sphingosylphosphocholine + H2O = a sphingoid base + phosphocholine + H(+) [RHEA:45296]
  1-hexadecanoyl-sn-glycero-3-phosphocholine + H2O = 1-hexadecanoyl-sn-glycerol + phosphocholine + H(+) [RHEA:41119]
  N-(hexadecanoyl)-sphing-4-enine-1-phosphocholine + H2O = N-hexadecanoylsphing-4-enine + phosphocholine + H(+) [RHEA:45644]
  N-(tetracosanoyl)-sphing-4-enine-1-phosphocholine + H2O = N-tetracosanoyl-sphing-4-enine + phosphocholine + H(+) [RHEA:45324]
  N-(15Z-tetracosenoyl)sphing-4-enine-1-phosphocholine + H2O = N-(15Z-tetracosenoyl)-sphing-4-enine + phosphocholine + H(+) [RHEA:45320]
Member: sphingomyelin phosphodiesterase (EC 3.1.4.12). Genes: ENSSPUG00000006855.1 (A0A8D0GRZ4)
  a sphingomyelin + H2O = phosphocholine + an N-acylsphing-4-enine + H(+) [RHEA:19253]
  an N-(acyl)-sphingosylphosphocholine + H2O = an N-acyl-sphingoid base + phosphocholine + H(+) [RHEA:45300]
  1-hexadecanoyl-sn-glycero-3-phosphocholine + H2O = 1-hexadecanoyl-sn-glycerol + phosphocholine + H(+) [RHEA:41119]
  1-O-octadecyl-sn-glycero-3-phosphocholine + H2O = 1-O-octadecyl-sn-glycerol + phosphocholine + H(+) [RHEA:39923]
  a sphingosylphosphocholine + H2O = a sphingoid base + phosphocholine + H(+) [RHEA:45296]
  N-(hexadecanoyl)-sphing-4-enine-1-phosphocholine + H2O = N-hexadecanoylsphing-4-enine + phosphocholine + H(+) [RHEA:45644]
  N-(15Z-tetracosenoyl)sphing-4-enine-1-phosphocholine + H2O = N-(15Z-tetracosenoyl)-sphing-4-enine + phosphocholine + H(+) [RHEA:45320]
  N-(tetracosanoyl)-sphing-4-enine-1-phosphocholine + H2O = N-tetracosanoyl-sphing-4-enine + phosphocholine + H(+) [RHEA:45324]
Member: ceramidase (EC 3.5.1.23). Genes: ENSSPUG00000009598.1 (A0A8D0GZZ8), ENSSPUG00000017959.1 (A0A8D0HPA5)
  an N-acylsphing-4-enine + H2O = sphing-4-enine + a fatty acid [RHEA:20856]
  N-(9Z-octadecenoyl)-sphing-4-enine + H2O = sphing-4-enine + (9Z)-octadecenoate [RHEA:41299]
  an N-acylsphinganine + H2O = sphinganine + a fatty acid [RHEA:33551]
Member. Genes: ENSSPUG00000009067.1 (A0A8D0GQ18), ENSSPUG00000010617.1 (A0A8D0GXZ2), ENSSPUG00000012281.1 (A0A8D0GYR4), ENSSPUG00000011135.1 (A0A8D0H0Z5), ENSSPUG00000012001.1 (A0A8D0H3F1), ENSSPUG00000016583.1 (A0A8D0HBD8), ENSSPUG00000003025.1 (A0A8D0L2I6)
  sphinganine + octadecanoyl-CoA = N-(octadecanoyl)-sphinganine + CoA + H(+) [RHEA:36547]
Member. Genes: ENSSPUG00000008733.1 (A0A8D0GX36), ENSSPUG00000003184.1 (A0A8D0L354)
  UDP-alpha-D-xylose + an N-acylsphing-4-enine = a beta-D-xylosyl-(1<->1')-N-acylsphing-4-enine + UDP + H(+) [RHEA:70243]
  N-(9Z-octadecenoyl)-sphing-4-enine + UDP-alpha-D-xylose = beta-D-xylosyl-(1<->1')-N-(9Z-octadecenoyl)-sphing-4-enine + UDP + H(+) [RHEA:70247]
Other members. Genes: ENSSPUG00000012562.1 (A0A8D0H4Y2), ENSSPUG00000013585.1 (A0A8D0L9J9)
